Organism: Mariniphaga sediminis. Proteins placed by automatic annotation (unreviewed entries).

Member: nitrite reductase (cytochrome; ammonia-forming) (EC 1.7.2.2). Genes: nrfA (D1164_11405, A0A399CZJ7)
  6 Fe(III)-[cytochrome c] + NH4(+) + 2 H2O = 6 Fe(II)-[cytochrome c] + nitrite + 8 H(+) [RHEA:13089]

Pathway: nitrate reduction (assimilation) (nitrogen metabolism) in Mariniphaga sediminis.
